MapMan bin: Protein homeostasis > ubiquitin-proteasome system > ubiquitin-fold protein conjugation > ubiquitin conjugation (ubiquitylation) > ubiquitin-ligase E3 activities > RING-domain E3 ligase activities > E3 ubiquitin ligase (SNIPER)
Species: Glycine max
Database: MapMan bin assignment (MapMan store resource 533)
Identifier: 19.2.2.1.4.3.9
Parent bin: Protein homeostasis > ubiquitin-proteasome system > ubiquitin-fold protein conjugation > ubiquitin conjugation (ubiquitylation) > ubiquitin-ligase E3 activities > RING-domain E3 ligase activities

Genes assigned to this bin (2):
- glyma.02g108300
- LOC100819587 (E3 ubiquitin-protein ligase MPSR1)
